# Cytoskeleton organisation > actin and tubulin folding > post-CCT Tubulin folding pathway > TFC tubulin folding cofactors

Organism: Physcomitrium patens
Source: MapMan bin assignment (PLAZA 5.0)

Cytoskeleton organisation > actin and tubulin folding > post-CCT Tubulin folding pathway > TFC tubulin folding cofactors > cofactor (TFC-A) (4):
- LOC112285531 (tubulin-folding cofactor A)
- Pp3c5_8620
- Pp3c15_6440
- Pp3c12_22810

Cytoskeleton organisation > actin and tubulin folding > post-CCT Tubulin folding pathway > TFC tubulin folding cofactors > cofactor (TFC-B) (1):
LOC112290165

Cytoskeleton organisation > actin and tubulin folding > post-CCT Tubulin folding pathway > TFC tubulin folding cofactors > cofactor (TFC-C) (2):
- LOC112290226 (tubulin-folding cofactor C)
- Pp3c4_21480

Cytoskeleton organisation > actin and tubulin folding > post-CCT Tubulin folding pathway > TFC tubulin folding cofactors > cofactor (TFC-D) (1):
LOC112276599

Cytoskeleton organisation > actin and tubulin folding > post-CCT Tubulin folding pathway > TFC tubulin folding cofactors > cofactor (TFC-E) (2):
Pp3c9_6720, LOC112290672

Identifier: 20.3.3.1
Parent bin: Cytoskeleton organisation > actin and tubulin folding > post-CCT Tubulin folding pathway
Child terms with annotated genes: Cytoskeleton organisation > actin and tubulin folding > post-CCT Tubulin folding pathway > TFC tubulin folding cofactors > cofactor (TFC-A) (4); Cytoskeleton organisation > actin and tubulin folding > post-CCT Tubulin folding pathway > TFC tubulin folding cofactors > cofactor (TFC-B) (1); Cytoskeleton organisation > actin and tubulin folding > post-CCT Tubulin folding pathway > TFC tubulin folding cofactors > cofactor (TFC-C) (2); Cytoskeleton organisation > actin and tubulin folding > post-CCT Tubulin folding pathway > TFC tubulin folding cofactors > cofactor (TFC-D) (1); Cytoskeleton organisation > actin and tubulin folding > post-CCT Tubulin folding pathway > TFC tubulin folding cofactors > cofactor (TFC-E) (2)
